Organism: Musa acuminata
Source: MapMan bin assignment (PLAZA 5.0)

Genes assigned to this bin (1):
- Ma07_g12150

MapMan bin: Cell cycle organisation > DNA replication > elongation > DNA-tracking platform > PCNA sliding clamp loader complex > component RFC5
Identifier: 13.2.3.4.2.5
Parent bin: Cell cycle organisation > DNA replication > elongation > DNA-tracking platform > PCNA sliding clamp loader complex
